Path2Models BMID000000140790: Tetracycline biosynthesis
Organism: Brucella suis biovar 1 (strain 1330)
1 reaction and 4 genes.
The model assigns no subsystems; reactions are grouped by the KEGG pathway of their KEGG reaction, so a group may be only a fragment of its pathway. Arrows are two-way because the pipeline did not curate directions.

1. Acetyl-CoA:carbon-dioxide ligase (ADP-forming) (MNXR358_i), EC 6.4.1.2
   H(+) + malonyl-CoA(5-) + ADP + phosphate ⇌ acetyl-CoA(4-) + ATP + bicarbonate  (intracellular)
   Genes: accC or accB or BR_RS09345 or accD